A KEGG organism pathway
Organism: Hydrogenophaga crocea (Prokaryotes > Bacteria > Betaproteobacteria > Hydrogenophaga)
The steps and any description are KEGG's general ones. This genome's genes are matched to them by orthology.

Interactions and regulation (reference wiring, genes placed by orthology):
- G9Q37_12420 [glrK] activates G9Q37_12430 [glrR] by phosphorylation.

Genes:
- hfq (G9Q37_08600): RNA chaperone Hfq [K03666]
- G9Q37_18745: anthranilate synthase component I [K01657; EC 4.1.3.27]
- G9Q37_18750: aminodeoxychorismate/anthranilate synthase component II [K01658; EC 4.1.3.27]
- G9Q37_12540: 3-deoxy-7-phosphoheptulonate synthase [K01626; EC 2.5.1.54]
- G9Q37_12420: two-component sensor histidine kinase [K07711; EC 2.7.13.3]
- G9Q37_12430: sigma 54-interacting transcriptional regulator [K07715]
- flhD (G9Q37_20305): flagellar transcriptional regulator FlhD [K02403]
- flhC (G9Q37_20310): flagellar transcriptional regulator FlhC [K02402]
- G9Q37_01415: response regulator transcription factor [K07667]
- trbJ (G9Q37_07135): P-type conjugative transfer protein TrbJ [K20266]
- trbL (G9Q37_07145): P-type conjugative transfer protein TrbL [K07344]
- G9Q37_00930: branched-chain amino acid ABC transporter substrate-binding protein [K01999]
- G9Q37_16390: ABC transporter substrate-binding protein [K01999]
- G9Q37_03035: ABC transporter substrate-binding protein [K01999]
- G9Q37_03115: branched-chain amino acid ABC transporter substrate-binding protein [K01999]
- G9Q37_04550: ABC transporter substrate-binding protein [K01999]
- G9Q37_05815: ABC transporter substrate-binding protein [K01999]
- G9Q37_06115: branched-chain amino acid ABC transporter substrate-binding protein [K01999]
- G9Q37_07725: branched-chain amino acid ABC transporter substrate-binding protein [K01999]
- G9Q37_08200: branched-chain amino acid ABC transporter substrate-binding protein [K01999]
- G9Q37_12885: ABC transporter substrate-binding protein [K01999]
- G9Q37_12890: ABC transporter substrate-binding protein [K01999]
- G9Q37_13090: ABC transporter substrate-binding protein [K01999]
- G9Q37_13445: ABC transporter substrate-binding protein [K01999]
- G9Q37_13940: ABC transporter substrate-binding protein [K01999]
- G9Q37_15230: ABC transporter substrate-binding protein [K01999]
- G9Q37_17380: ABC transporter substrate-binding protein [K01999]
- G9Q37_01025: branched-chain amino acid ABC transporter permease [K01997]
- G9Q37_16385: branched-chain amino acid ABC transporter permease [K01997]
- G9Q37_00935: branched-chain amino acid ABC transporter permease [K01997]
- G9Q37_02940: branched-chain amino acid ABC transporter permease [K01997]
- G9Q37_04565: branched-chain amino acid ABC transporter permease [K01997]
- G9Q37_05810: branched-chain amino acid ABC transporter permease [K01997]
- G9Q37_06110: branched-chain amino acid ABC transporter permease [K01997]
- G9Q37_07720: branched-chain amino acid ABC transporter permease [K01997]
- G9Q37_11675: branched-chain amino acid ABC transporter permease [K01997]
- G9Q37_12860: branched-chain amino acid ABC transporter permease [K01997]
- G9Q37_13095: branched-chain amino acid ABC transporter permease [K01997]
- G9Q37_13435: branched-chain amino acid ABC transporter permease [K01997]
- G9Q37_13945: branched-chain amino acid ABC transporter permease [K01997]
- G9Q37_15260: branched-chain amino acid ABC transporter permease [K01997]
- G9Q37_17375: branched-chain amino acid ABC transporter permease [K01997]
- G9Q37_00940: branched-chain amino acid ABC transporter permease [K01998]
- G9Q37_01030: branched-chain amino acid ABC transporter permease [K01998]
- G9Q37_16380: branched-chain amino acid ABC transporter permease [K01998]
- G9Q37_02945: branched-chain amino acid ABC transporter permease [K01998]
- G9Q37_04570: branched-chain amino acid ABC transporter permease [K01998]
- G9Q37_05805: branched-chain amino acid ABC transporter permease [K01998]
- G9Q37_06105: ABC transporter ATP-binding protein [K01998]
- G9Q37_07715: branched-chain amino acid ABC transporter permease [K01998]
- G9Q37_11670: ABC transporter ATP-binding protein [K01998]
- G9Q37_12865: branched-chain amino acid ABC transporter permease [K01998]
- G9Q37_13100: branched-chain amino acid ABC transporter permease [K01998]
- G9Q37_13440: branched-chain amino acid ABC transporter permease [K01998]
- G9Q37_13950: branched-chain amino acid ABC transporter permease [K01998]
- G9Q37_15255: branched-chain amino acid ABC transporter permease [K01998]
- G9Q37_17370: branched-chain amino acid ABC transporter ATP-binding protein/permease [K01995]
- G9Q37_00945: ABC transporter ATP-binding protein [K01995]
- G9Q37_01015: ABC transporter ATP-binding protein [K01995]
- G9Q37_02950: ABC transporter ATP-binding protein [K01995]
- G9Q37_04555: ABC transporter ATP-binding protein [K01995]
- G9Q37_05800: ABC transporter ATP-binding protein [K01995]
- G9Q37_06100: ABC transporter ATP-binding protein [K01995]
- G9Q37_07710: ABC transporter ATP-binding protein [K01995]
- G9Q37_11665: ABC transporter ATP-binding protein [K01995]
- G9Q37_12870: ABC transporter ATP-binding protein [K01995]
- G9Q37_13080: ABC transporter ATP-binding protein [K01995]
- G9Q37_13430: ABC transporter ATP-binding protein [K01995]
- G9Q37_13955: ABC transporter ATP-binding protein [K01995]
- G9Q37_15270: ABC transporter ATP-binding protein [K01995]
- G9Q37_16375: ABC transporter ATP-binding protein [K01995]
- G9Q37_00950: ABC transporter ATP-binding protein [K01996]
- G9Q37_01040: ABC transporter ATP-binding protein [K01996]
- G9Q37_02955: ATP-binding cassette domain-containing protein [K01996]
- G9Q37_04560: ABC transporter ATP-binding protein [K01996]
- G9Q37_05795: ABC transporter ATP-binding protein [K01996]
- G9Q37_06095: ABC transporter ATP-binding protein [K01996]
- G9Q37_07705: ABC transporter ATP-binding protein [K01996]
- G9Q37_11660: ABC transporter ATP-binding protein [K01996]
- G9Q37_12875: ABC transporter ATP-binding protein [K01996]
- G9Q37_13085: ABC transporter ATP-binding protein [K01996]
- G9Q37_13450: ABC transporter ATP-binding protein [K01996]
- G9Q37_13960: ABC transporter ATP-binding protein [K01996]
- G9Q37_15265: ABC transporter ATP-binding protein [K01996]
- G9Q37_16370: ABC transporter ATP-binding protein [K01996]
- G9Q37_17365: ABC transporter ATP-binding protein [K01996]
- G9Q37_13210: helix-turn-helix transcriptional regulator [K19666]
- G9Q37_01205: AMP-binding protein [K01897; EC 6.2.1.3]
- G9Q37_11825: long-chain fatty acid--CoA ligase [K01897; EC 6.2.1.3]
- G9Q37_12880: long-chain fatty acid--CoA ligase [K01897; EC 6.2.1.3]
- G9Q37_13425: long-chain fatty acid--CoA ligase [K01897; EC 6.2.1.3]
- G9Q37_16475: long-chain-fatty-acid--CoA ligase [K01897; EC 6.2.1.3]
- G9Q37_06265: Crp/Fnr family transcriptional regulator [K10914]
- G9Q37_09285: Crp/Fnr family transcriptional regulator [K10914]
- G9Q37_13420: Crp/Fnr family transcriptional regulator [K10914]
- G9Q37_15930: cyclic nucleotide-binding domain-containing protein [K10914]
- G9Q37_17130: cyclic nucleotide-binding domain-containing protein [K10914]
- G9Q37_11695: Crp/Fnr family transcriptional regulator [K10914]
- ribD (G9Q37_04400): bifunctional diaminohydroxyphosphoribosylaminopyrimidine deaminase/5-amino-6-(5-phosphoribosylamino)uracil reductase RibD [K11752; EC 3.5.4.26, 1.1.1.193]
- G9Q37_09485: TolC family protein [K18139]
- G9Q37_09730: efflux transporter outer membrane subunit [K18139]
- G9Q37_00640: ABC transporter substrate-binding protein [K02035]
- G9Q37_20480: ABC transporter substrate-binding protein [K02035]
- G9Q37_20640: ABC transporter substrate-binding protein [K02035]
- G9Q37_20655: ABC transporter substrate-binding protein [K02035]
- G9Q37_00645: ABC transporter permease [K02033]
- G9Q37_20485: ABC transporter permease [K02033]
- G9Q37_20645: ABC transporter permease [K02033]
- G9Q37_00655: ABC transporter permease [K02034]
- G9Q37_20490: ABC transporter permease [K02034]
- G9Q37_20660: ABC transporter permease [K02034]
- G9Q37_00660: ABC transporter ATP-binding protein [K02031]
- G9Q37_20500: ABC transporter ATP-binding protein [K02031]
- G9Q37_20665: ABC transporter ATP-binding protein [K02031]
- G9Q37_00665: ATP-binding cassette domain-containing protein [K02032]
- G9Q37_20495: ABC transporter ATP-binding protein [K02032]
- G9Q37_20670: ATP-binding cassette domain-containing protein [K02032]
- yidC (G9Q37_17140): membrane protein insertase YidC [K03217]
- secE (G9Q37_18805): preprotein translocase subunit SecE [K03073]
- secG (G9Q37_03145): preprotein translocase subunit SecG [K03075]
- secY (G9Q37_14270): preprotein translocase subunit SecY [K03076]
- yajC (G9Q37_16665): preprotein translocase subunit YajC [K03210]
- secA (G9Q37_21005): preprotein translocase subunit SecA [K03070; EC 7.4.2.8]
- ftsY (G9Q37_11430): signal recognition particle-docking protein FtsY [K03110]
- secB (G9Q37_21315): protein-export chaperone SecB [K03071]
- ffh (G9Q37_12450): signal recognition particle protein [K03106; EC 3.6.5.4]

The pathway described above: Quorum sensing - Hydrogenophaga crocea
KEGG pathway hcz02024
Class: Cellular Processes > Cellular community - prokaryotes
